RNA biosynthesis > RNA polymerase II-dependent transcription > transcription co-activation > TFIId complex > TATA-box-binding component
Utricularia gibba, MapMan bin assignment (PLAZA 5.0)

Identifier: 15.3.4.2.1
Parent bin: RNA biosynthesis > RNA polymerase II-dependent transcription > transcription co-activation > TFIId complex

Genes assigned to this bin (2):
- unitig_37.g13064
- unitig_46.g17974
